TAX1BP1: predicted functional interactions
Reactome functional interaction network. Organism: Homo sapiens.

TAX1BP1 has a predicted functional interaction (classifier score) with CALCOCO2 (0.89), CHUK (0.95), ITCH (0.94), LGALS8 (0.91), MAVS (0.91), PCBP2 (0.89), RB1CC1 (0.92), SQSTM1 (0.91), TRAF6 (0.91).